Phenylalanine metabolism - Luteolibacter ambystomatis
KEGG pathway lamb00360
Organism: Luteolibacter ambystomatis (Prokaryotes > Bacteria > Verrucomicrobiota > Luteolibacter)
Projected from a reference pathway through KEGG orthologs, so not all of it need apply to this organism.
Class: Metabolism > Amino acid metabolism

[Reactions]
  Phenylacetic acid => Phenylacetyl-CoA. ATP + Phenylacetic acid + CoA <=> AMP + Diphosphate + Phenylacetyl-CoA (R02539, EC 6.2.1.30). Catalysed by phenylacetate-CoA ligase: KBB96_12870.
  Phenylpyruvate <=> L-Phenylalanine. L-Phenylalanine + 2-Oxoglutarate <=> Phenylpyruvate + L-Glutamate (R00694, EC 2.6.1.1, 2.6.1.9). Catalysed by aspartate aminotransferase: KBB96_13115; histidinol-phosphate aminotransferase: KBB96_10455.
  D-Phenylalanine => Phenylpyruvate. D-Phenylalanine + H2O + Quinone <=> Phenylpyruvate + Ammonia + Hydroquinone (R01374, EC 1.4.5.1). Catalysed by D-amino-acid dehydrogenase: KBB96_12485.
